One subsystem of 2792979.9 (emmamglass/bacterialvaginosis_interactions), a genome-scale metabolic model of Gardnerella swidsinskii: 9 reactions and 16 genes.
The model file names no subsystems; reactions are grouped by the subsystem or pathway that their identifiers have in BiGG, VMH, KEGG or MetaCyc, so a group may be only a fragment of its pathway.
Identifiers like gwc:GWCH70_0704 are KEGG genes, often of other species, which seem to stand in for this genome's matching genes.

1. maltose glucohydrolase, EC 3.2.1.20
   Maltose + H2O ⇌ 2 ALPHA-D-GLUCOSE  (cytosol)
   Genes: gwc:GWCH70_0704

2. R06088, EC 3.2.1.20, 3.2.1.26, 3.2.1.48
   H2O + Sucrose ⇌ FRUCTOSE + ALPHA-D-GLUCOSE  (cytosol)
   Genes: gwc:GWCH70_0704

3. Isomaltose 6-alpha-D-glucanohydrolase, EC 3.2.1.10
   Brachiose + H2O ⇌ beta-D-Glucose + ALPHA-D-GLUCOSE  (cytosol)
   Genes: gva:HMPREF0424_1332

4. Cellobiose Glucohydrolase, EC 3.2.1.21
   CELB + H2O ⇌ 2 beta-D-Glucose  (cytosol)
   Genes: now:GBF35_11770 or noa:BKM31_32915

5. Hexokinase, EC 2.7.1.1, 2.7.1.4
   ATP + FRUCTOSE ⇌ ADP + H+ + 6-O-phosphonato-beta-D-fructofuranose  (cytosol)
   Genes: gva:HMPREF0424_0462

6. 1,4-alpha-D-Glucan:orthophosphate alpha-D-glucosyltransferase, EC 2.4.1.1
   Amylose + Glucose-1-phosphate ⇌ Phosphate + Starch  (cytosol)
   Genes: gva:HMPREF0424_0251 or thf:MA03_05655 or gva:HMPREF0424_1298 or gva:HMPREF0424_0023 or gva:HMPREF0424_1299 or gva:HMPREF0424_0610 or gvg:HMPREF0421_21227 or gvh:HMPREF9231_0306

7. Maltose alpha-D-glucosylmutase, EC 5.4.99.16
   Maltose ⇌ TRHL  (cytosol)
   Genes: gva:HMPREF0424_1294

8. D-Glucoside glucohydrolase, EC 3.2.1.21
   D-Glucoside + H2O ⇌ ROH + D-Glucose  (cytosol)
   Genes: now:GBF35_11770 or noa:BKM31_32915

9. beta-D-Glucose 1-phosphate 1,6-phosphomutase, EC 5.4.2.6
   beta-D-Glucose 1-phosphate ⇌ beta-D-Glucose 6-phosphate  (cytosol)
   Genes: osp:Odosp_1467 or ten:LPB136_00685

Genes: gwc:GWCH70_0704, gva:HMPREF0424_1332, gva:HMPREF0424_0251, thf:MA03_05655, gva:HMPREF0424_1298, gva:HMPREF0424_0023, gva:HMPREF0424_1299, gva:HMPREF0424_0610, gvg:HMPREF0421_21227, gvh:HMPREF9231_0306, gva:HMPREF0424_0462, gva:HMPREF0424_1294, now:GBF35_11770, noa:BKM31_32915, osp:Odosp_1467, ten:LPB136_00685

Subsystem: Starch and sucrose metabolism